A KEGG organism pathway
Organism: Halogeometricum borinquense (Prokaryotes > Archaea > Methanobacteriota > Halogeometricum)
Projected from a reference pathway through KEGG orthologs, so not all of it need apply to this organism.

## Reaction sequence 1
1. D-Glucose 1-phosphate => dTDP-glucose. dTTP + D-Glucose 1-phosphate <=> Diphosphate + dTDP-glucose (R02328, EC 2.7.7.24). Catalysed by glucose-1-phosphate thymidylyltransferase: Hbor_17040, Hbor_22650, Hbor_31500, Hbor_31610, Hbor_36550, Hbor_36630; UDP-N-acetylglucosamine diphosphorylase / glucose-1-phosphate thymidylyltransferase / UDP-N-acetylgalactosamine diphosphorylase / glucosamine-1-phosphate N-acetyltransferase / galactosamine-1-phosphate N-acetyltransferase: Hbor_36520.
2. dTDP-glucose => dTDP-4-oxo-6-deoxy-D-glucose. dTDP-glucose <=> dTDP-4-oxo-6-deoxy-D-glucose + H2O (R06513, EC 4.2.1.46). Catalysed by dTDP-glucose 4,6-dehydratase: Hbor_31470.
3. dTDP-4-oxo-6-deoxy-D-glucose <=> dTDP-4-dehydro-beta-L-rhamnose (R06514, EC 5.1.3.13). Catalysed by dTDP-4-dehydrorhamnose 3,5-epimerase: Hbor_31510.
4. dTDP-4-dehydro-beta-L-rhamnose => dTDP-L-rhamnose. dTDP-L-rhamnose + NADP+ <=> dTDP-4-dehydro-beta-L-rhamnose + NADPH + H+ (R02777, EC 1.1.1.133). Catalysed by dTDP-4-dehydrorhamnose reductase: Hbor_31480.

## Further reactions
- D-Glucose 1-phosphate <=> D-Glucose 6-phosphate (R08639, EC 5.4.2.2). Catalysed by phosphomannomutase / phosphoglucomutase: Hbor_02570.
- D-Glucose 6-phosphate <=> 1D-myo-Inositol 3-phosphate (R07324, EC 5.5.1.4). Catalysed by myo-inositol-1-phosphate synthase: Hbor_16590.
- 1D-myo-Inositol 3-phosphate => myo-Inositol. 1D-myo-Inositol 3-phosphate + H2O <=> myo-Inositol + Orthophosphate (R01187, EC 3.1.3.25). Catalysed by myo-inositol-1(or 4)-monophosphatase: Hbor_13690, Hbor_18290, Hbor_21680.
- D-Glucose => D-Glucose 6-phosphate. ATP + D-Glucose <=> ADP + D-Glucose 6-phosphate (R00299, EC 2.7.1.2). Catalysed by glucokinase: Hbor_27880.

## Compounds on the reference map, across all species
D-Glucose; D-Glucose 6-phosphate; D-Glucose 1-phosphate; myo-Inositol; Streptomycin; dTDP-4-dehydro-beta-L-rhamnose; 2,4,6/3,5-Pentahydroxycyclohexanone; dTDP-glucose; Streptidine 6-phosphate; Streptomycin 6-phosphate; 1-Amino-1-deoxy-scyllo-inositol; Dihydrostreptomycin 6-phosphate; 1-Amino-1-deoxy-scyllo-inositol 4-phosphate; 1-Guanidino-1-deoxy-scyllo-inositol 4-phosphate; 1D-1-Guanidino-3-amino-1,3-dideoxy-scyllo-inositol; dTDP-L-rhamnose; dTDP-L-dihydrostreptose; 1D-myo-Inositol 3-phosphate; 1-Guanidino-1-deoxy-scyllo-inositol; 1D-1-Guanidino-1-deoxy-3-dehydro-scyllo-inositol; O-(1->4)-alpha-L-Dihydrostreptosyl-streptidine 6-phosphate; NDP-N-methyl-L-glucosamine; N1-Amidinostreptamine 6-phosphate; dTDP-4-oxo-6-deoxy-D-glucose

This pathway is Streptomycin biosynthesis - Halogeometricum borinquense.
KEGG pathway hbo00521
Class: Metabolism > Biosynthesis of other secondary metabolites

Streptomycin is an aminocyclitol-aminoglycoside antibiotic produced by Streptomyces griseus. Streptomycin consists of aminocyclitol (streptidine), 6-deoxyhexose (streptose), and N-methyl-L-glucosamine moieties, which are formed by independent biosynthetic pathways. All of the moieties are derived from D-glucose. The streptidine moiety is synthesized via myo-inositol, which is then oxidized at C-1 and transaminated to give scyllo-inosamine. After phosphorylation, the compound is transamidinated by arginine. The same procedure is repeated at the C-3 position. The streptose moiety is made from D-glucose via a dTDP-glucose pathway. The exact biosynthetic route for the N-methyl-L-glucosamine moiety is unknown, though the biosynthetic gene cluster have been proposed.

## Modules complete in this genome
- dTDP-L-Rha biosynthesis, Glc-1P => dTDP-L-Rha (M00793)

## Related pathways
- Polyketide sugar unit biosynthesis
